Organism: Saccharum spontaneum
Source: MapMan bin assignment (PLAZA 5.0)

Genes assigned to this bin (4):
Sspon.02G0036560-1B, Sspon.02G0036560-1P, Sspon.02G0036560-2C, Sspon.02G0036560-3D

MapMan bin: Chromatin organisation > nucleosome remodeling > other chromatin remodeling activities > Rad5/16-like group > chromatin remodeling factor (Rad5-like)
Identifier: 12.4.8.3.2
Parent bin: Chromatin organisation > nucleosome remodeling > other chromatin remodeling activities > Rad5/16-like group
